External stimuli response > salinity > gibberellin-abscisic acid signalling pathways crosstalk
Eucalyptus grandis, MapMan bin assignment (PLAZA 5.0)

Identifier: 26.6.2
Parent bin: External stimuli response > salinity
Child terms with annotated genes: External stimuli response > salinity > gibberellin-abscisic acid signalling pathways crosstalk > transcription factor (DELLA) (3); External stimuli response > salinity > gibberellin-abscisic acid signalling pathways crosstalk > ubiquitin protein ligase (XERICO) (1)

External stimuli response > salinity > gibberellin-abscisic acid signalling pathways crosstalk > transcription factor (DELLA) (3):
LOC104422156, LOC104438490, LOC104453691

External stimuli response > salinity > gibberellin-abscisic acid signalling pathways crosstalk > ubiquitin protein ligase (XERICO) (1):
LOC104425201
